7,8-dihydroneopterin triphosphate biosynthesis in Chlorobium phaeobacteroides DSM 266

Class: Cofactor biosynthesis. Proteins placed by automatic annotation (unreviewed entries).

Sub-pathway: 7,8-dihydroneopterin triphosphate from GTP
Step 1 of 1: GTP cyclohydrolase I (EC 3.5.4.16). Genes: folE (Cpha266_0976, A1BF47)
  GTP + H2O = 7,8-dihydroneopterin 3'-triphosphate + formate + H(+) [RHEA:17473]
